A KEGG organism pathway
Organism: Methanocella conradii (Prokaryotes > Archaea > Methanobacteriota > Methanocella)
Genes are placed on KEGG's reference pathway by orthology. The organism may not use every step.

Reaction sequence 1
Step 1: L-Glutamate => N-Acetyl-L-glutamate. Acetyl-CoA + L-Glutamate <=> CoA + N-Acetyl-L-glutamate (R00259, EC 2.3.1.1). Catalysed by glutamate N-acetyltransferase / amino-acid N-acetyltransferase: argJ (Mtc_2358).
Step 2: N-Acetyl-L-glutamate => N-Acetyl-L-glutamate 5-phosphate. ATP + N-Acetyl-L-glutamate <=> ADP + N-Acetyl-L-glutamate 5-phosphate (R02649, EC 2.7.2.8). Catalysed by acetylglutamate kinase: argB (Mtc_1484).
Step 3: N-Acetyl-L-glutamate 5-phosphate => N-Acetyl-L-glutamate 5-semialdehyde. N-Acetyl-L-glutamate 5-semialdehyde + Orthophosphate + NADP+ <=> N-Acetyl-L-glutamate 5-phosphate + NADPH + H+ (R03443, EC 1.2.1.38). Catalysed by N-acetyl-gamma-glutamyl-phosphate reductase: argC (Mtc_2360).
Step 4: N-Acetyl-L-glutamate 5-semialdehyde => N-Acetylornithine. N-Acetylornithine + 2-Oxoglutarate <=> N-Acetyl-L-glutamate 5-semialdehyde + L-Glutamate (R02283, EC 2.6.1.11). Catalysed by acetylornithine/N-succinyldiaminopimelate aminotransferase: argD (Mtc_0688).
Step 5: N-Acetylornithine => L-Ornithine. N-Acetylornithine + H2O <=> Acetate + L-Ornithine (R00669, EC 3.5.1.16). Catalysed by acetylornithine deacetylase: argE (Mtc_0327). Alternatively: N-Acetylornithine + L-Glutamate <=> L-Ornithine + N-Acetyl-L-glutamate (R02282, EC 2.3.1.35). Catalysed by glutamate N-acetyltransferase / amino-acid N-acetyltransferase: argJ.

Reaction sequence 2
Step 1: Carbamoyl phosphate + L-Ornithine => L-Citrulline. Carbamoyl phosphate + L-Ornithine <=> Orthophosphate + L-Citrulline (R01398, EC 2.1.3.3). Catalysed by ornithine carbamoyltransferase: argF (Mtc_2298).
Step 2: L-Citrulline + L-Aspartate => N-(L-Arginino)succinate. ATP + L-Citrulline + L-Aspartate <=> AMP + Diphosphate + N-(L-Arginino)succinate (R01954, EC 6.3.4.5). Catalysed by argininosuccinate synthase: argG (Mtc_2494).
Step 3: N-(L-Arginino)succinate => L-Arginine + Fumarate. N-(L-Arginino)succinate <=> Fumarate + L-Arginine (R01086, EC 4.3.2.1). Catalysed by argininosuccinate lyase: argH (Mtc_0525).

Reaction sequence 3 (genes listed for only part of it)
Step 1: Ammonia => L-Glutamine. ATP + L-Glutamate + Ammonia <=> ADP + Orthophosphate + L-Glutamine (R00253, EC 6.3.1.2). Catalysed by glutamine synthetase: glnA-1 (Mtc_0371), glnA-2 (Mtc_1403).
Step 2: L-Glutamine => Carbamoyl phosphate. 2 ATP + L-Glutamine + HCO3- + H2O <=> 2 ADP + Orthophosphate + L-Glutamate + Carbamoyl phosphate (R00575, EC 6.3.5.5). Catalysed by carbamoyl-phosphate synthase large subunit: carB (Mtc_2496); carbamoyl-phosphate synthase small subunit: carA (Mtc_2497).
Step 3: Carbamoyl phosphate => L-Citrulline. Reaction R01398 (argF), as in step 1 of reaction sequence 2.
Step 4: L-Citrulline => N-(L-Arginino)succinate. Reaction R01954 (argG), as in step 2 of reaction sequence 2.
Step 5: N-(L-Arginino)succinate => L-Arginine. Reaction R01086 (argH), as in step 3 of reaction sequence 2.
Step 6: L-Arginine => CO2 + Ammonia. Reaction R13308. No gene is listed for this step.

Further reactions
  N-Acetyl-L-citrulline => L-Citrulline. N-Acetyl-L-citrulline + H2O <=> Acetate + L-Citrulline (R09107, EC 3.5.1.16). Catalysed by acetylornithine deacetylase: argE.
  L-Glutamine => Ammonia. L-Glutamine + H2O <=> L-Glutamate + Ammonia (R00256, EC 3.5.1.2, 6.3.5.5). Catalysed by carbamoyl-phosphate synthase large subunit: carB; carbamoyl-phosphate synthase small subunit: carA; phosphoribosylformylglycinamidine synthase subunit PurQ / glutaminase: purQ (Mtc_1211).
  2-Oxoglutarate => L-Glutamate. L-Aspartate + 2-Oxoglutarate <=> Oxaloacetate + L-Glutamate (R00355, EC 2.6.1.1). Catalysed by aspartate aminotransferase: Mtc_1359, Mtc_1379.

This pathway is Arginine biosynthesis - Methanocella conradii.
KEGG pathway mez00220
Class: Metabolism > Amino acid metabolism

Modules complete in this genome
  Ornithine biosynthesis, glutamate => ornithine (M00028)
  Arginine biosynthesis, ornithine => arginine (M00844)
